Organism: Amblyomma sculptum. Proteins placed by automatic annotation (unreviewed entries).

Other members. Genes: A0A1E1XPW8

Pathway: heparan sulfate biosynthesis (glycan metabolism) in Amblyomma sculptum.
